Organism: Pseudomonas viridiflava ICMP 13104. Proteins placed by automatic annotation (unreviewed entries).

Member: glucose-6-phosphate isomerase (EC 5.3.1.9). Genes: pgi (AO067_14340, A0A0W0HXN7)
  alpha-D-glucose 6-phosphate = beta-D-fructose 6-phosphate [RHEA:11816]
Member: triose-phosphate isomerase (EC 5.3.1.1). Genes: tpiA (AO067_14910, A0A0W0H2T6)
  D-glyceraldehyde 3-phosphate = dihydroxyacetone phosphate [RHEA:18585]
Member: phosphoenolpyruvate carboxykinase (ATP) (EC 4.1.1.49). Genes: pckA (AO067_03485, A0A0W0ICU7)
  oxaloacetate + ATP = phosphoenolpyruvate + ADP + CO2 [RHEA:18617]

Pathway: gluconeogenesis (carbohydrate biosynthesis) in Pseudomonas viridiflava ICMP 13104.
